L-serine biosynthesis in Mogibacterium diversum

Class: Amino-acid biosynthesis. Proteins placed by automatic annotation (unreviewed entries).

Sub-pathway: L-serine from 3-phospho-D-glycerate
Step 2 of 3: phosphoserine transaminase (EC 2.6.1.52). Genes: serC (C5Q96_04025, A0A2S0L439)
  O-phospho-L-serine + 2-oxoglutarate = 3-phosphooxypyruvate + L-glutamate [RHEA:14329]
  4-(phosphooxy)-L-threonine + 2-oxoglutarate = (R)-3-hydroxy-2-oxo-4-phosphooxybutanoate + L-glutamate [RHEA:16573]
